Vitamin B6 metabolism in Leptotrichia wadei F0279
Subsystem of AGORA2 Leptotrichia wadei F0279, a genome-scale metabolic model of Leptotrichia wadei F0279, version 2.01. It holds 3 reactions and 2 genes.
Reactions are grouped by the subsystem they have in other AGORA2 strains.

reaction | equation | compartment | EC | gene rule | PMID
4HTHRS: 4-Hydroxy-L-threonine synthase | H2O + O-Phospho-4-hydroxy-L-threonine -> 4-Hydroxy-L-threonine + phosphate | cytoplasm | 4.2.3.1 | HMPREF9015_RS08490 | -
E4PD: Erythrose 4-phosphate dehydrogenase | D-Erythrose 4-phosphate + H2O + NAD+ <-> 4-Phospho-D-erythronate + 2 H+ + NADH | cytoplasm | 1.2.1.72 | HMPREF9015_RS09770 | -
PLPS: Pyridoxine biosynthesis glutamine amidotransferase | Glyceraldehyde 3-phosphate + L-glutamine + D-ribulose 5-phosphate(2-) -> L-glutamate + 3 H2O + H+ + phosphate + Pyridoxal 5-phosphate | cytoplasm | 2.4.2.- | - | -